PHAs Metabolism in Vibrio scophthalmi VS 12
Subsystem of EMBL GEMs Vibrio scophthalmi VS 12, a genome-scale metabolic model of Vibrio scophthalmi VS 12. It holds 14 reactions and 1 gene.
The model file names no subsystems; reactions are grouped by the subsystem or pathway that their identifiers have in BiGG, VMH, KEGG or MetaCyc, so a group may be only a fragment of its pathway.

reaction | equation | compartment | EC | gene rule | PMID
DPHAPC100 | Coenzyme A + C10:0-Medium-chain length Polyhydroxyalkanoate. -> (R)-Hydroxydecanoyl-CoA + Medium-chain length Polyhydroxyalkanoate growing. | cytosol | - | - | -
PHAPC100 | (R)-Hydroxydecanoyl-CoA + Medium-chain length Polyhydroxyalkanoate growing. -> Coenzyme A + C10:0-Medium-chain length Polyhydroxyalkanoate. | cytosol | - | WP_065431689.1 | -
PHAPC120 | (R)-3-Hydroxydodecanoyl-CoA + Medium-chain length Polyhydroxyalkanoate growing. -> Coenzyme A + C12:0-Medium-chain length Polyhydroxyalkanoate. | cytosol | - | WP_065431689.1 | -
DPHAPC120 | Coenzyme A + C12:0-Medium-chain length Polyhydroxyalkanoate. -> (R)-3-Hydroxydodecanoyl-CoA + Medium-chain length Polyhydroxyalkanoate growing. | cytosol | - | - | -
PHAPC121 | (R)-Hydroxydodecanoyl-5-en-CoA + Medium-chain length Polyhydroxyalkanoate growing. -> Coenzyme A + C12:1-Medium-chain length Polyhydroxyalkanoate. | cytosol | - | WP_065431689.1 | -
DPHAPC121 | Coenzyme A + C12:1-Medium-chain length Polyhydroxyalkanoate. -> (R)-Hydroxydodecanoyl-5-en-CoA + Medium-chain length Polyhydroxyalkanoate growing. | cytosol | - | - | -
PHAPC140 | (R)-3-hydroxytetradecanoyl-coa + Medium-chain length Polyhydroxyalkanoate growing. -> Coenzyme A + C14:0-Medium-chain length Polyhydroxyalkanoate. | cytosol | - | WP_065431689.1 | -
DPHAPC140 | Coenzyme A + C14:0-Medium-chain length Polyhydroxyalkanoate. -> (R)-3-hydroxytetradecanoyl-coa + Medium-chain length Polyhydroxyalkanoate growing. | cytosol | - | - | -
PHAPC141 | (R)-3-hydroxy-cis-myristol-7-eoyl-CoA + Medium-chain length Polyhydroxyalkanoate growing. -> Coenzyme A + C14:1-Medium-chain length Polyhydroxyalkanoate. | cytosol | - | WP_065431689.1 | -
DPHAPC141 | Coenzyme A + C14:1-Medium-chain length Polyhydroxyalkanoate. -> (R)-3-hydroxy-cis-myristol-7-eoyl-CoA + Medium-chain length Polyhydroxyalkanoate growing. | cytosol | - | - | -
PHAPC60 | (R)-Hydroxyhexanoyl-CoA + Medium-chain length Polyhydroxyalkanoate growing. -> Coenzyme A + C6:0-Medium-chain length Polyhydroxyalkanoate | cytosol | - | WP_065431689.1 | -
DPHAPC60 | Coenzyme A + C6:0-Medium-chain length Polyhydroxyalkanoate -> (R)-Hydroxyhexanoyl-CoA + Medium-chain length Polyhydroxyalkanoate growing. | cytosol | - | - | -
PHAPC80 | (R)-Hydroxyoctanoyl-CoA + Medium-chain length Polyhydroxyalkanoate growing. -> Coenzyme A + C8:0-Medium-chain length Polyhydroxyalkanoate. | cytosol | - | WP_065431689.1 | -
DPHAPC80 | Coenzyme A + C8:0-Medium-chain length Polyhydroxyalkanoate. -> (R)-Hydroxyoctanoyl-CoA + Medium-chain length Polyhydroxyalkanoate growing. | cytosol | - | - | -